# Base excision repair - Sulfuriroseicoccus oceanibius
KEGG pathway soa03410
Organism: Sulfuriroseicoccus oceanibius (Prokaryotes > Bacteria > Verrucomicrobiota > Sulfuriroseicoccus)
Genes are placed on KEGG's reference pathway by orthology. The organism may not use every step.
Class: Genetic Information Processing > Replication and repair

Base excision repair (BER) is the predominant DNA damage repair pathway for the processing of small base lesions, derived from oxidation and alkylation damages. BER is normally defined as DNA repair initiated by lesion-specific DNA glycosylases and completed by either of the two sub-pathways: short-patch BER where only one nucleotide is replaced and long-patch BER where 2-13 nucleotides are replaced. Each sub-pathway of BER relies on the formation of protein complexes that assemble at the site of the DNA lesion and facilitate repair in a coordinated fashion. This process of complex formation appears to provide an increase in specificity and efficiency to the BER pathway, thereby facilitating the maintenance of genome integrity by preventing the accumulation of highly toxic repair intermediates.

## Genes
  nth (G3M56_006755): endonuclease III [K10773; EC 3.2.2.-, 4.2.99.18]
  G3M56_007085: single-stranded DNA-binding protein [K10800; EC 3.2.2.-]
  G3M56_002575: A/G-specific adenine glycosylase [K03575; EC 3.2.2.31]
  mutM (G3M56_004795): bifunctional DNA-formamidopyrimidine glycosylase/DNA-(apurinic or apyrimidinic site) lyase [K10563; EC 3.2.2.23, 4.2.99.18]
  G3M56_009895: DNA-3-methyladenine glycosylase I [K01246; EC 3.2.2.20]
  G3M56_006745: uracil-DNA glycosylase [K21929; EC 3.2.2.27]
  xth (G3M56_005445): exodeoxyribonuclease III [K01142; EC 3.1.11.2]
  polA (G3M56_000700): DNA polymerase I [K02335; EC 2.7.7.7]
  recJ (G3M56_013990): single-stranded-DNA-specific exonuclease RecJ [K07462; EC 3.1.-.-]
  ligA (G3M56_009890): NAD-dependent DNA ligase LigA [K01972; EC 6.5.1.2]
